Organism: Sulfoacidibacillus thermotolerans. Proteins placed by automatic annotation (unreviewed entries).

Other members. Genes: BM613_09105 (A0A2U3D7T5)

Pathway: phosphatidylethanolamine biosynthesis (phospholipid metabolism) in Sulfoacidibacillus thermotolerans.
